Organism: Prunus persica
Source: PlantRegMap
Method: promoter scan with the factor's binding motif, no further support

Genes with the motif in their promoter (611):
Prupe.2G053500, Prupe.6G327100, Prupe.4G229100, Prupe.3G117800, Prupe.2G162300, Prupe.5G000900, Prupe.2G062300, Prupe.6G289400, Prupe.3G133000, Prupe.8G107000, Prupe.8G014300, Prupe.6G292300, Prupe.2G293500, Prupe.5G062200, Prupe.1G192900, Prupe.1G032800, Prupe.1G075900, Prupe.7G255900, Prupe.6G075000, Prupe.6G087500, Prupe.6G098600, Prupe.2G227600, Prupe.3G146600, Prupe.1G042200, Prupe.8G202400,
Prupe.7G060600, Prupe.1G030600, Prupe.6G120700, Prupe.5G007600, Prupe.1G241100, Prupe.8G053600, Prupe.3G026300, Prupe.2G315500, Prupe.8G124900, Prupe.7G029900, Prupe.4G055500, Prupe.4G173200, Prupe.8G015700, Prupe.7G002700, Prupe.4G152400, Prupe.4G203000, Prupe.1G301000, Prupe.1G554600, Prupe.7G224500, Prupe.7G002600, Prupe.1G278800, Prupe.8G149600, Prupe.4G203800, Prupe.5G092400, Prupe.4G088300,
Prupe.1G106800, Prupe.3G232300, Prupe.6G184500, Prupe.8G175500, Prupe.6G307800, Prupe.3G235600, Prupe.8G195400, Prupe.1G142300, Prupe.3G185300, Prupe.3G076600, Prupe.5G024400, Prupe.1G227700, Prupe.6G038200, Prupe.5G221900, Prupe.5G218700, Prupe.1G308800, Prupe.8G130200, Prupe.3G216500, Prupe.5G169200, Prupe.3G188400, Prupe.6G016000, Prupe.7G175200, Prupe.2G095000, Prupe.4G205600, Prupe.2G121400,
Prupe.2G243400, Prupe.5G066000, Prupe.1G077300, Prupe.8G015200, Prupe.7G126500, Prupe.6G349900, Prupe.2G146700, Prupe.1G146600, Prupe.6G347900, Prupe.1G494400, Prupe.6G030400, Prupe.4G067600, Prupe.8G049000, Prupe.3G123400, Prupe.6G175100, Prupe.2G118000, Prupe.2G257800, Prupe.2G223400, Prupe.1G265500, Prupe.4G265900, Prupe.6G165500, Prupe.2G192300, Prupe.7G186500, Prupe.4G121800, Prupe.7G086000,
Prupe.3G180900, Prupe.6G049100, Prupe.5G080800, Prupe.7G085200, Prupe.2G138100, Prupe.4G093500, Prupe.4G096700, Prupe.2G270200, Prupe.4G203200, Prupe.8G133400, Prupe.7G025900, Prupe.2G137300, Prupe.4G121300, Prupe.1G268900, Prupe.6G301700, Prupe.3G189700, Prupe.3G109600, Prupe.6G060100, Prupe.8G020000, Prupe.1G285900, Prupe.7G140000, Prupe.4G209000, Prupe.6G081000, Prupe.3G152900, Prupe.5G116000,
Prupe.2G299000, Prupe.1G405500, Prupe.1G539600, Prupe.6G363200, Prupe.1G260800, Prupe.2G289000, Prupe.1G291000, Prupe.5G131600, Prupe.4G070900, Prupe.1G055900, Prupe.2G313100, Prupe.6G331200, Prupe.1G203600, Prupe.2G264200, Prupe.3G138600, Prupe.8G145800, Prupe.4G034600, Prupe.3G125900, Prupe.7G177100, Prupe.6G344200, Prupe.1G007500, Prupe.3G063100, Prupe.3G118600, Prupe.1G476000, Prupe.1G484900,
Prupe.4G119800, Prupe.1G222300, Prupe.1G571500, Prupe.3G107200, Prupe.3G090900, Prupe.1G490300, Prupe.6G141900, Prupe.6G076300, Prupe.1G150700, Prupe.2G099200, Prupe.5G019800, Prupe.1G255400, Prupe.1G561700, Prupe.7G134200, Prupe.7G126900, Prupe.8G107700, Prupe.7G129900, Prupe.3G293000, Prupe.3G284700, Prupe.1G153900, Prupe.3G254900, Prupe.5G226100, Prupe.8G162100, Prupe.2G068500, Prupe.5G208500,
Prupe.8G185600, Prupe.5G159000, Prupe.6G174000, Prupe.2G016500, Prupe.2G053600, Prupe.6G281500, Prupe.8G201100, Prupe.1G396800, Prupe.3G045700, Prupe.7G033000, Prupe.2G029200, Prupe.1G525400, Prupe.7G227500, Prupe.2G089000, Prupe.1G019100, Prupe.5G208600, Prupe.4G083500, Prupe.5G143400, Prupe.4G222900, Prupe.1G187700, Prupe.8G179200, Prupe.8G177900, Prupe.2G095800, Prupe.7G117500, Prupe.1G433100,
Prupe.3G133600, Prupe.8G268400, Prupe.8G033500, Prupe.8G209700, Prupe.8G069200, Prupe.3G080200, Prupe.1G282600, Prupe.4G229200, Prupe.7G012000, Prupe.2G030000, Prupe.2G062200, Prupe.1G240400, Prupe.1G093200, Prupe.5G114200, Prupe.8G025300, Prupe.7G063400, Prupe.4G196800, Prupe.4G241700, Prupe.6G177200, Prupe.7G141500, Prupe.8G205200, Prupe.6G011800, Prupe.3G109000, Prupe.1G204100, Prupe.8G195300,
Prupe.1G346400, Prupe.1G395800, Prupe.3G166100, Prupe.2G003800, Prupe.1G560500, Prupe.8G043800, Prupe.8G140500, Prupe.6G138100, Prupe.8G241700, Prupe.2G097600, Prupe.8G026900, Prupe.1G402700, Prupe.8G189100, Prupe.2G310100, Prupe.1G083400, Prupe.2G028600, Prupe.6G189200, Prupe.7G245700, Prupe.6G339100, Prupe.2G160600, Prupe.4G142900, Prupe.6G254600, Prupe.7G131300, Prupe.3G095300, Prupe.3G076400,
Prupe.4G077100, Prupe.6G049000, Prupe.2G090300, Prupe.5G190000, Prupe.1G398800, Prupe.1G078000, Prupe.4G258600, Prupe.6G117400, Prupe.1G037000, Prupe.2G315200, Prupe.7G265700, Prupe.8G260900, Prupe.2G066000, Prupe.5G155800, Prupe.6G223700, Prupe.7G199900, Prupe.6G275600, Prupe.3G048300, Prupe.3G011100, Prupe.6G159100, Prupe.3G124400, Prupe.1G174600, Prupe.7G246300, Prupe.8G066000, Prupe.2G042500,
Prupe.8G020400, Prupe.6G105300, Prupe.I002300, Prupe.7G009500, Prupe.7G201900, Prupe.1G294700, Prupe.8G003100, Prupe.7G238700, Prupe.6G088100, Prupe.8G132300, Prupe.5G090600, Prupe.1G319000, Prupe.4G120500, Prupe.7G063200, Prupe.1G544800, Prupe.2G295100, Prupe.1G544500, Prupe.1G205700, Prupe.1G162700, Prupe.4G286700, Prupe.6G322200, Prupe.2G296400, Prupe.7G044600, Prupe.7G136300, Prupe.5G051000,
Prupe.2G263200, Prupe.6G341200, Prupe.8G195900, Prupe.5G156700, Prupe.8G169600, Prupe.7G252600, Prupe.2G132900, Prupe.5G078200, Prupe.3G187800, Prupe.5G189000, Prupe.3G125400, Prupe.6G175200, Prupe.7G192200, Prupe.3G224200, Prupe.7G165500, Prupe.1G012200, Prupe.7G109900, Prupe.7G164200, Prupe.1G071400, Prupe.7G036000, Prupe.5G129000, Prupe.5G007500, Prupe.1G245400, Prupe.1G179200, Prupe.7G010000,
Prupe.6G076400, Prupe.4G139800, Prupe.5G101400, Prupe.2G173600, Prupe.4G188600, Prupe.8G027400, Prupe.1G265400, Prupe.5G245300, Prupe.3G178600, Prupe.8G147900, Prupe.2G074000, Prupe.2G274600, Prupe.6G273200, Prupe.3G124700, Prupe.2G088900, Prupe.2G236100, Prupe.6G032500, Prupe.8G029200, Prupe.7G149300, Prupe.5G211400, Prupe.2G112000, Prupe.7G240600, Prupe.1G552600, Prupe.1G399600, Prupe.6G000700,
Prupe.8G100100, Prupe.8G117700, Prupe.1G336900, Prupe.4G053100, Prupe.6G110700, Prupe.2G181200, Prupe.2G243500, Prupe.7G204000, Prupe.3G013400, Prupe.5G137800, Prupe.1G205600, Prupe.7G166000, Prupe.3G062300, Prupe.4G242300, Prupe.6G343800, Prupe.3G228500, Prupe.1G075500, Prupe.4G182200, Prupe.5G133700, Prupe.4G106200, Prupe.7G010200, Prupe.6G055500, Prupe.1G421900, Prupe.3G253000, Prupe.2G185900,
Prupe.4G182000, Prupe.8G121600, Prupe.8G175100, Prupe.4G171700, Prupe.1G431100, Prupe.2G161800, Prupe.3G180100, Prupe.3G183500, Prupe.4G110000, Prupe.1G277500, Prupe.7G043800, Prupe.1G115400, Prupe.3G142400, Prupe.1G268100, Prupe.8G030900, Prupe.1G232000, Prupe.6G132100, Prupe.2G148700, Prupe.5G219900, Prupe.1G200200, Prupe.8G229800, Prupe.2G174700, Prupe.4G204100, Prupe.2G266300, Prupe.1G509400,
Prupe.2G143800, Prupe.1G292100, Prupe.1G273600, Prupe.5G246200, Prupe.8G245000, Prupe.1G205400, Prupe.4G079000, Prupe.1G500700, Prupe.6G319300, Prupe.3G156700, Prupe.7G013600, Prupe.1G196500, Prupe.6G031000, Prupe.3G081000, Prupe.2G277700, Prupe.3G057900, Prupe.1G063300, Prupe.5G139100, Prupe.3G309000, Prupe.1G558300, Prupe.3G235900, Prupe.4G230400, Prupe.1G032900, Prupe.4G220800, Prupe.4G021500,
Prupe.4G255300, Prupe.1G241000, Prupe.4G228600, Prupe.2G108500, Prupe.3G105600, Prupe.4G200700, Prupe.3G153500, Prupe.3G173300, Prupe.8G011500, Prupe.6G017200, Prupe.1G160000, Prupe.2G271200, Prupe.3G033600, Prupe.4G263200, Prupe.1G559700, Prupe.3G185800, Prupe.5G112200, Prupe.5G151400, Prupe.6G201300, Prupe.2G317300, Prupe.4G121500, Prupe.7G236700, Prupe.4G160300, Prupe.1G228200, Prupe.1G035900,
Prupe.7G187800, Prupe.6G083700, Prupe.1G411900, Prupe.1G160800, Prupe.6G297000, Prupe.8G217400, Prupe.3G207500, Prupe.6G096300, Prupe.7G028100, Prupe.2G136900, Prupe.1G517700, Prupe.5G194000, Prupe.6G287800, Prupe.6G133800, Prupe.7G053400, Prupe.2G064800, Prupe.3G114100, Prupe.4G126500, Prupe.1G389800, Prupe.7G085000, Prupe.4G092500, Prupe.2G059300, Prupe.2G051100, Prupe.5G157700, Prupe.5G019600,
Prupe.2G237000, Prupe.2G263100, Prupe.1G545900, Prupe.1G518900, Prupe.3G076700, Prupe.1G111500, Prupe.4G056700, Prupe.8G066600, Prupe.3G081200, Prupe.3G311400, Prupe.4G007100, Prupe.4G070000, Prupe.2G103100, Prupe.6G237900, Prupe.8G185000, Prupe.1G452100, Prupe.2G307400, Prupe.8G042000, Prupe.2G101400, Prupe.2G303300, Prupe.1G042300, Prupe.6G132800, Prupe.4G238400, Prupe.6G099500, Prupe.8G230900,
Prupe.5G074600, Prupe.3G306300, Prupe.1G236100, Prupe.5G021600, Prupe.1G249300, Prupe.5G034400, Prupe.8G016200, Prupe.5G204600, Prupe.2G305100, Prupe.1G102700, Prupe.2G300900, Prupe.5G164100, Prupe.3G066100, Prupe.3G093300, Prupe.1G545000, Prupe.3G044500, Prupe.3G074000, Prupe.1G491800, Prupe.1G303000, Prupe.2G122700, Prupe.1G021100, Prupe.3G105500, Prupe.7G214400, Prupe.7G237200, Prupe.3G175700,
Prupe.4G003200, Prupe.5G226200, Prupe.2G066300, Prupe.3G142600, Prupe.3G250600, Prupe.7G133400, Prupe.6G287400, Prupe.2G218000, Prupe.8G219000, Prupe.4G125600, Prupe.7G236400, Prupe.1G331100, Prupe.1G006800, Prupe.7G135700, Prupe.4G150100, Prupe.7G113700, Prupe.1G470700, Prupe.8G074500, Prupe.8G107200, Prupe.1G195500, Prupe.1G475400, Prupe.3G002600, Prupe.4G098500, Prupe.1G521900, Prupe.3G103100,
Prupe.6G274200, Prupe.2G324200, Prupe.5G141100, Prupe.1G490700, Prupe.4G181800, Prupe.4G237400, Prupe.1G574400, Prupe.5G041500, Prupe.1G250900, Prupe.2G298900, Prupe.6G091700, Prupe.5G157600, Prupe.6G030200, Prupe.5G196200, Prupe.5G132200, Prupe.2G227800, Prupe.6G342300, Prupe.2G030600, Prupe.6G351400, Prupe.1G018700, Prupe.1G504100, Prupe.1G588100, Prupe.8G259600, Prupe.8G251100, Prupe.6G350100,
Prupe.5G171100, Prupe.3G047800, Prupe.8G091900, Prupe.7G031900, Prupe.3G227500, Prupe.7G108300, Prupe.4G142800, Prupe.3G288500, Prupe.8G037700, Prupe.1G490200, Prupe.1G350500, Prupe.1G206800, Prupe.2G200900, Prupe.2G072200, Prupe.6G348000, Prupe.8G110800, Prupe.3G035700, Prupe.2G180900, Prupe.5G192800, Prupe.2G045800, Prupe.1G071500, Prupe.6G313500, Prupe.6G341400, Prupe.2G151300, Prupe.3G033500,
Prupe.7G212200, Prupe.8G225100, Prupe.4G026700, Prupe.6G198300, Prupe.3G233100, Prupe.1G196400, Prupe.8G213800, Prupe.6G339200, Prupe.3G091200, Prupe.5G092100, Prupe.8G149500

Regulon: Prupe.3G098100 targets
